One subsystem of AGORA2 Rhodococcus equi 103S, a genome-scale metabolic model of Rhodococcus equi 103S, version 2.01: 12 reactions and 14 genes.

1. adenylsuccinate lyase, EC 4.3.2.2
   N6-(1,2-Dicarboxyethyl)-AMP <=> AMP + Fumarate  (cytosol)
   Genes: (REQ_RS03860 or WP_013414916.1) or (WP_013414916.1 or REQ_RS03860)

2. adenylosuccinate lyase, EC 4.3.2.2
   (S)-2-[5-Amino-1-(5-phospho-D-ribosyl)imidazole-4-carboxamido]succinate <=> 5-Amino-1-(5-Phospho-D-ribosyl)imidazole-4-carboxamide + Fumarate  (cytosol)
   Genes: (WP_013414916.1 or REQ_RS03860) or (REQ_RS03860 or WP_013414916.1)

3. Phosphoribosylaminoimidazolecarboxamide Formyltransferase, EC 2.1.2.3
   10-Formyltetrahydrofolate + 5-Amino-1-(5-Phospho-D-ribosyl)imidazole-4-carboxamide <=> 5-Formamido-1-(5-phospho-D-ribosyl)imidazole-4-carboxamide + 5,6,7,8-Tetrahydrofolate  (cytosol)
   Genes: 685727.3.1140_12.peg

4. IMP Cyclohydrolase, EC 2.1.2.3, 3.5.4.10
   H2O + IMP <=> 5-Formamido-1-(5-phospho-D-ribosyl)imidazole-4-carboxamide  (cytosol)
   Genes: 685727.3.1140_12.peg

5. Glutamine Phosphoribosyldiphosphate Amidotransferase, EC 2.4.2.14
   L-glutamine + H2O + 5-Phospho-alpha-D-ribose 1-diphosphate => L-glutamate + Diphosphate + 5-Phospho-beta-D-ribosylamine  (cytosol)
   Genes: 685727.3.837.peg

6. phosphoribosylglycinamide synthetase, EC 6.3.4.13
   ATP + Glycine + 5-Phospho-beta-D-ribosylamine => ADP + N1-(5-Phospho-D-ribosyl)glycinamide + H+ + phosphate  (cytosol)
   Genes: 685727.3.783.peg

7. phosphoribosylglycinamide formyltransferase, irreversible, EC 2.1.2.2
   10-Formyltetrahydrofolate + N1-(5-Phospho-D-ribosyl)glycinamide => N2-Formyl-N1-(5-phospho-D-ribosyl)glycinamide + H+ + 5,6,7,8-Tetrahydrofolate  (cytosol)
   Genes: 685727.3.1139_3.peg

8. Phosphoribosylformylglycinamidine Synthase, EC 6.3.5.3
   ATP + N2-Formyl-N1-(5-phospho-D-ribosyl)glycinamide + L-glutamine + H2O => ADP + 2-(Formamido)-N1-(5-phospho-D-ribosyl)acetamidine + L-glutamate + H+ + phosphate  (cytosol)
   Genes: 685727.3.823_7.peg or 685727.3.824_6.peg or 685727.3.832_5.peg

9. phosphoribosylaminoimidazole synthase, EC 6.3.3.1
   ATP + 2-(Formamido)-N1-(5-phospho-D-ribosyl)acetamidine => ADP + 5-amino-1-(5-phospho-D-ribosyl)imidazole + 2 H+ + phosphate  (cytosol)
   Genes: 685727.3.838_8.peg

10. Phosphoribosylaminoimidazole carboxylase, EC 4.1.1.21
   5-amino-1-(5-phospho-D-ribosyl)imidazole + ATP + Bicarbonate => 5-amino-1-(5-phospho-D-ribosyl)imidazole-4-carboxylate + ADP + H+ + phosphate  (cytosol)
   Genes: 685727.3.3378_15.peg

11. phosphoribosylaminoimidazolesuccinocarboxamide synthase, EC 6.3.2.6
   5-amino-1-(5-phospho-D-ribosyl)imidazole-4-carboxylate + L-aspartate + ATP => (S)-2-[5-Amino-1-(5-phospho-D-ribosyl)imidazole-4-carboxamido]succinate + ADP + H+ + phosphate  (cytosol)
   Genes: 685727.3.805_10.peg

12. GAR transformylase-T, EC 2.1.2.-
   ATP + Formate + N1-(5-Phospho-D-ribosyl)glycinamide => ADP + N2-Formyl-N1-(5-phospho-D-ribosyl)glycinamide + H+ + phosphate  (cytosol)
   Genes: WP_013417118.1 or REQ_RS19330

Subsystem: Purine synthesis